Organism: Amborella trichopoda
Source: AmborellaCyc enzyme list, placed on PMN pathways by enzyme name (computationally predicted pathway/genome database)

Steps:
1. D-glucopyranose 6-phosphate + NADP+ => 6-phospho D-glucono-1,5-lactone + NADPH + H+ (EC 1.1.1.49)
   enzyme: NADP+-dependent glucose-6-phosphate dehydrogenase, encoded by V1.0_SCAFFOLD00016.225, V1.0_SCAFFOLD00049.68, V1.0_SCAFFOLD00047.38, V1.0_SCAFFOLD00003.190
2. 6-phospho D-glucono-1,5-lactone + H2O => H+ + D-gluconate 6-phosphate (EC 3.1.1.31)
   enzyme: 6-phosphogluconolactonase, encoded by V1.0_SCAFFOLD00008.43, V1.0_SCAFFOLD00027.27, V1.0_SCAFFOLD00047.168
3. D-gluconate 6-phosphate + NADP+ => D-ribulose 5-phosphate + CO2 + NADPH (EC 1.1.1.44)
   enzyme: 6-phosphogluconate dehydrogenase, decarboxylating, encoded by V1.0_SCAFFOLD00024.170, V1.0_SCAFFOLD00047.159, V1.0_SCAFFOLD00061.203

Genes (10): V1.0_SCAFFOLD00016.225, V1.0_SCAFFOLD00049.68, V1.0_SCAFFOLD00047.38, V1.0_SCAFFOLD00003.190, V1.0_SCAFFOLD00008.43, V1.0_SCAFFOLD00027.27, V1.0_SCAFFOLD00047.168, V1.0_SCAFFOLD00024.170, V1.0_SCAFFOLD00047.159, V1.0_SCAFFOLD00061.203

This is the pathway pentose phosphate pathway (oxidative branch) I

Identifier: OXIDATIVEPENT-PWY
Pathway class: Pentose Phosphate Pathways
Part of: pentose phosphate pathway
Linked pathways: D-ribulose 5-phosphate -> pentose phosphate pathway (non-oxidative branch); D-gluconate 6-phosphate -> Entner-Doudoroff shunt
Evidence in the reference record: experimental

Summary (from the reference record of this pathway):
General Information: The pentose phosphate pathway is an alternative way of oxidizing glucose. This oxidation is coupled with NADPH synthesis. The pathway has two primary reaction sequences: the pentose phosphate pathway (oxidative branch) I and the pentose phosphate pathway (non-oxidative branch). In the former (the branch represented here), β-D-glucose 6-phosphate is oxidized to D-ribulose 5-phosphate; this step is the source of reducing equivalents for biosynthesis reactions in the shape of NADPH. The subsequent non-oxidative portion represents a series of transaldolase and transketolase reactions, in which D-ribulose 5-phosphate is converted into β-D-fructofuranose 6-phosphate and D-glyceraldehyde 3-phosphate. As a result this pathway is a source of reducing power and is also important for the conversion of hexoses to pentoses. This pathway is usually understood to be cytosolic. However, it was shown in spinach that the complete set of pentose phosphate pathway enzymes could be found in the chloroplasts of leaf cells, whereas only enzymes covering the first two steps of the pathway could be found in the cytosol [PMID 12228497].
